Thiamine diphosphate biosynthesis in Parahoeflea halophila

Class: Cofactor biosynthesis. Proteins placed by automatic annotation (unreviewed entries).

Sub-pathway: 4-methyl-5-(2-phosphoethyl)-thiazole from 5-(2-hydroxyethyl)-4-methylthiazole
Step 1 of 1: hydroxyethylthiazole kinase (EC 2.7.1.50). Genes: thiM (SAMN05877838_3465, A0A286IET0)
  5-(2-hydroxyethyl)-4-methylthiazole + ATP = 4-methyl-5-(2-phosphooxyethyl)-thiazole + ADP + H(+) [RHEA:24212]

Sub-pathway: thiamine phosphate from 4-amino-2-methyl-5-diphosphomethylpyrimidine and 4-methyl-5-(2-phosphoethyl)-thiazole
Step 1 of 1: thiamine phosphate synthase (EC 2.5.1.3). Genes: thiE (SAMN05877838_3466, A0A286IEJ4)
  4-methyl-5-(2-phosphooxyethyl)-thiazole + 4-amino-2-methyl-5-(diphosphooxymethyl)pyrimidine + H(+) = thiamine phosphate + diphosphate [RHEA:22328]
  2-[(2R,5Z)-2-carboxy-4-methylthiazol-5(2H)-ylidene]ethyl phosphate + 4-amino-2-methyl-5-(diphosphooxymethyl)pyrimidine + 2 H(+) = thiamine phosphate + CO2 + diphosphate [RHEA:47844]
  2-(2-carboxy-4-methylthiazol-5-yl)ethyl phosphate + 4-amino-2-methyl-5-(diphosphooxymethyl)pyrimidine + 2 H(+) = thiamine phosphate + CO2 + diphosphate [RHEA:47848]

Not placed at a step:
Member: aminopyrimidine aminohydrolase (EC 3.5.99.2). Genes: SAMN05877838_3469 (A0A286IEP7)
  4-amino-5-aminomethyl-2-methylpyrimidine + H2O = 4-amino-5-hydroxymethyl-2-methylpyrimidine + NH4(+) [RHEA:31799]
  thiamine + H2O = 5-(2-hydroxyethyl)-4-methylthiazole + 4-amino-5-hydroxymethyl-2-methylpyrimidine + H(+) [RHEA:17509]
Other members. Genes: SAMN05877838_3467 (A0A286IGP6)
